KBase model GCF_001439585.2: Butanoate metabolism
Organism: Aneurinibacillus sp. XH2
5 reactions and 11 genes.
The model file names no subsystems; reactions are grouped by the subsystem or pathway that their identifiers have in BiGG, VMH, KEGG or MetaCyc, so a group may be only a fragment of its pathway.

reaction | equation | compartment | EC | gene rule | PMID
(R,R)-Butane-2,3-diol:NAD+ oxidoreductase | NAD + BDOH <=> NADH + H+ + ACTN | cytosol | 1.1.1.4 | ACH33_RS03885 | -
(R)-Malate:NAD+ oxidoreductase (decarboxylating) | NAD + D-Malate => NADH + CO2 + Pyruvate | cytosol | 1.1.1.83 | ACH33_RS04665 | -
Acetoacetate:CoA ligase (AMP-forming) | ATP + CoA + Acetoacetate => PPi + AMP + H+ + Acetoacetyl-CoA | cytosol | 6.2.1.16 | ACH33_RS13185 and ACH33_RS10885 and ACH33_RS14465 and ACH33_RS05555 and ACH33_RS04650 and ACH33_RS04955 | -
Butanoyl-CoA:acetate CoA-transferase | Acetate + Butyryl-CoA <=> Acetyl-CoA + Butyrate | cytosol | 2.8.3.8 | ACH33_RS16655 and ACH33_RS16650 | -
acetyl-CoA: 4-hydroxybutanoate CoA transferase | Acetyl-CoA + 4-Hydroxybutanoate <=> Acetate + 4-Hydroxybutyryl-CoA | cytosol | 2.8.3.- | ACH33_RS09350 | -

Genes: ACH33_RS03885, ACH33_RS16655, ACH33_RS16650, ACH33_RS04665, ACH33_RS13185, ACH33_RS10885, ACH33_RS14465, ACH33_RS05555, ACH33_RS04650, ACH33_RS04955, ACH33_RS09350